Selenocompound metabolism - Campylobacter bilis
KEGG pathway cbii00450
Organism: Campylobacter bilis (Prokaryotes > Bacteria > Campylobacterota > Campylobacter)
Projected from a reference pathway through KEGG orthologs, so not all of it need apply to this organism.
Class: Metabolism > Metabolism of other amino acids

Reactions
L-Seryl-tRNA(Sec) + Selenophosphoric acid => L-Selenocysteinyl-tRNA(Sec). L-Seryl-tRNA(Sec) + Selenophosphoric acid <=> L-Selenocysteinyl-tRNA(Sec) + Orthophosphate (R08219, EC 2.9.1.1). Catalysed by L-seryl-tRNA(Ser) seleniumtransferase: selA (ACEN41_05930).
Selenohomocysteine => L-Selenomethionine. Selenohomocysteine + 5-Methyltetrahydropteroyltri-L-glutamate <=> L-Selenomethionine + Tetrahydropteroyltri-L-glutamate (R09365, EC 2.1.1.14). Catalysed by 5-methyltetrahydropteroyltriglutamate--homocysteine methyltransferase: metE (ACEN41_05210).
L-Selenomethionine => Selenomethionyl-tRNA(Met). ATP + L-Selenomethionine + tRNA(Met) <=> AMP + Diphosphate + Selenomethionyl-tRNA(Met) (R04773, EC 6.1.1.10). Catalysed by methionyl-tRNA synthetase: metG (ACEN41_03565).
Selenite => Hydrogen selenide. Hydrogen selenide + 3 NADP+ + 3 H2O <=> Selenite + 3 NADPH + 5 H+ (R03596, EC 1.8.1.9). Catalysed by thioredoxin reductase (NADPH): trxB (ACEN41_00460).
Methylselenic acid => Methaneselenol. 2 NADPH + 2 H+ + Methylselenic acid <=> 2 NADP+ + 2 H2O + Methaneselenol (R09372, EC 1.8.1.9). Catalysed by thioredoxin reductase (NADPH): trxB.

Compounds on the reference map, across all species
Protein; L-Alanine; Hydrogen selenide; Dimethyl selenide; Selenophosphoric acid; L-Selenomethionine; Selenomethionyl-tRNA(Met); Selenite; Adenylyl selenate; L-Selenocysteine; Se-Methyl-L-selenocysteine; Se-Methylselenomethionine; gamma-Glutamyl-Se-methylselenocysteine; Selenate; Selenohomocysteine; L-Selenocystathionine; Methaneselenol; L-Seryl-tRNA(Sec); L-Selenocysteinyl-tRNA(Sec); O-Phosphoseryl-tRNA(Sec); Selenodiglutathione; Glutathioselenol; Trimethylselenonium; 1-Methylseleno-N-acetyl-D-galactosamine; Methylselenic acid; Methylselenopyruvate; Methylselenocysteine Se-oxide
